Organism: Geodermatophilus tzadiensis. Proteins placed by automatic annotation (unreviewed entries).

Sub-pathway: FAD from FMN
Step 1 of 1: FAD synthase (EC 2.7.7.2); riboflavin kinase (EC 2.7.1.26). Genes: LY71_1157 (A0A2T0TIS3)
  FMN + ATP + H(+) = FAD + diphosphate [RHEA:17237]
  riboflavin + ATP = FMN + ADP + H(+) [RHEA:14357]

Pathway: FAD biosynthesis (cofactor biosynthesis) in Geodermatophilus tzadiensis.
